Folate biosynthesis in Asticcacaulis excentricus CB 48 CS 48

Genome GCF_000175215.2 (Alphaproteobacteria); 7 of 9 orthologous groups present.

- FolE, GTP cyclohydrolase I (COG0302; EC 3.5.4.16): ASTEX_RS08765 (WP_013479260.1, 222 aa)
- PhoA, Alkaline phosphatase (COG1785; EC 3.1.3.1): ASTEX_RS01840 (WP_013477906.1, 487 aa), ASTEX_RS17510 (WP_013480970.1, 472 aa)
- FolB, Dihydroneopterin aldolase (COG1539; EC 4.1.2.25): ASTEX_RS03345 (WP_013478196.1, 117 aa)
- FolK, 7,8-dihydro-6-hydroxymethylpterin-pyrophosphokinase (COG0801; EC 2.7.6.3): ASTEX_RS14755 (WP_245532573.1, 200 aa)
- FolP, Dihydropteroate synthase (COG0294; EC 2.5.1.15): ASTEX_RS08840 (WP_013479275.1, 266 aa)
- FolC, Folylpolyglutamate synthase/Dihydrofolate synthase (COG0285; EC 6.3.2.12;EC 6.3.2.17): ASTEX_RS11630 (WP_013479836.1, 432 aa)
- FolA, Dihydrofolate reductase (COG0262; EC 1.5.1.3): ASTEX_RS08610 (WP_013479229.1, 173 aa)
Not found in this genome: FolE2 (COG1469), NIF3 (COG0327)
